One subsystem of EMBL GEMs Bacillus humi DSM 16318, a genome-scale metabolic model of Bacillus humi DSM 16318: 14 reactions and 19 genes.
The model file names no subsystems; reactions are grouped by the subsystem or pathway that their identifiers have in BiGG, VMH, KEGG or MetaCyc, so a group may be only a fragment of its pathway.

- Cys-Gly + H2O → L-Cysteine + Glycine in the cytosol. Alanyl aminopeptidase (cys-gly) (EC 3.4.13.18), encoded by WP_057997545.1 or WP_057998659.1 or WP_057999021.1.
- O-Acetyl-L-serine + Reduced thioredoxin + Thiosulfate ⇌ Acetate + L-Cysteine + H+ + Sulfite + Oxidized thioredoxin in the cytosol. Cysteine synthase  Thiosulfate (EC 2.5.1.47, 2.5.1.49, 4.2.99.8), encoded by WP_058000254.1.
- L-Cysteine + H2O → Hydrogen sulfide + Ammonium + Pyruvate in the cytosol. Cysteine Desulfhydrase (EC 4.4.1.8), encoded by WP_057997207.1 or WP_057999410.1.
- O-Acetyl-L-serine + Hydrogen sulfide → Acetate + L-Cysteine + H+ in the cytosol. Cysteine synthase (EC 2.5.1.65), encoded by WP_057998062.1.
- L-Cysteine → L-Alanine + Sulfur in the cytosol. Cysteine desulfurase, encoded by WP_057999415.1.
- 2-Oxoglutarate + L-Cysteine ⇌ L-Glutamate + Mercaptopyruvate in the cytosol. Cysteine transaminase (EC 2.6.1.3), encoded by WP_083497189.1.
- O-Acetyl-L-serine + Hydrogen sulfide → Acetate + L-Cysteine in the cytosol. Cysteine synthase (EC 2.5.1.47, 2.5.1.65), encoded by WP_058000254.1.
- ATP + GTP + H2O + Sulfate → Adenosine 5'-phosphosulfate + GDP + Phosphate + Diphosphate in the cytosol. Sulfate adenyltransferase (EC 2.7.7.4), encoded by WP_058000124.1.
- Adenosine 5'-phosphosulfate + ATP → ADP + H+ + 3'-Phosphoadenylyl sulfate in the cytosol. Adenylyl-sulfate kinase (EC 2.7.1.25), encoded by WP_057997310.1 or WP_057997716.1 or WP_057998796.1.
- 3'-Phosphoadenylyl sulfate + Reduced thioredoxin → 2 H+ + Adenosine 3',5'-bisphosphate + Sulfite + Oxidized thioredoxin in the cytosol. Phosphoadenylyl-sulfate reductase (thioredoxin) (EC 1.8.4.8), encoded by WP_057997312.1 or WP_057999495.1.
- H2O + Adenosine 3',5'-bisphosphate → AMP + Phosphate in the cytosol. 3',5'-bisphosphate nucleotidase (EC 3.1.3.7), encoded by WP_057997717.1.
- Acetyl-CoA + L-Serine ⇌ O-Acetyl-L-serine + CoA in the cytosol. Serine O-acetyltransferase (EC 2.3.1.30), encoded by WP_057996388.1 or WP_058000105.1.
- O-Acetyl-L-serine + Thiosulfate → Acetate + S-Sulfo-L-cysteine in the cytosol. O-acetyl-L-serine sulfhydrylase (EC 2.5.1.47), encoded by WP_057996909.1 or WP_058000254.1.
- 2 Reduced glutathione + S-Sulfo-L-cysteine → L-Cysteine + Oxidized glutathione + H+ + Sulfite in the cytosol. S-sulfo-L-cysteine sulfite lyase, no gene assigned.

Subsystem: Cysteine Metabolism